A KEGG organism pathway
Organism: Brucella pseudintermedia (Prokaryotes > Bacteria > Alphaproteobacteria > Brucella)
Derived from the reference map by orthology, which does not show that the pathway is active here.

[Genes]
  NIK97_07195: 5-formyltetrahydrofolate cyclo-ligase [K01934; EC 6.3.3.2]
  NIK97_15055: 5-formyltetrahydrofolate cyclo-ligase [K01934; EC 6.3.3.2]
  NIK97_15075: 5-formyltetrahydrofolate cyclo-ligase [K01934; EC 6.3.3.2]
  NIK97_04700: dihydrofolate reductase [K00287; EC 1.5.1.3]
  NIK97_01285: serine hydroxymethyltransferase [K00600; EC 2.1.2.1]
  NIK97_04705: thymidylate synthase [K00560; EC 2.1.1.45]
  metH (NIK97_10320): methionine synthase [K00548; EC 2.1.1.13]

The pathway described above: Folate transport and metabolism - Brucella pseudintermedia
KEGG pathway bpsn04981
Class: Organismal Systems > Digestive system
